One subsystem of EMBL GEMs Hyphomicrobium nitrativorans NL23, a genome-scale metabolic model of Hyphomicrobium nitrativorans NL23: 19 reactions and 21 genes.
The model file names no subsystems; reactions are grouped by the subsystem or pathway that their identifiers have in BiGG, VMH, KEGG or MetaCyc, so a group may be only a fragment of its pathway.

reaction | equation | compartment | EC | gene rule | PMID
3-deoxy-D-arabino-heptulosonate 7-phosphate synthetase | D-Erythrose 4-phosphate + H2O + Phosphoenolpyruvate -> 2-Dehydro-3-deoxy-D-arabino-heptonate 7-phosphate + Phosphate | cytosol | 2.5.1.54 | WP_023788150.1 | -
3-dehydroquinate synthase | 2-Dehydro-3-deoxy-D-arabino-heptonate 7-phosphate -> 3-Dehydroquinate + Phosphate | cytosol | 4.2.3.4 | WP_051388819.1 | -
3-dehydroquinate dehydratase, irreversible | 3-Dehydroquinate -> 3-Dehydroshikimate + H2O | cytosol | 4.2.1.10 | WP_041317518.1 | -
Shikimate dehydrogenase | 3-Dehydroshikimate + H+ + NADPH <-> NADP+ + Shikimate | cytosol | 1.1.1.282 | WP_023785804.1 | -
Shikimate kinase | ATP + Shikimate -> ADP + H+ + Shikimate 5-phosphate | cytosol | 2.7.1.71 | WP_041316089.1 | -
3-phosphoshikimate 1-carboxyvinyltransferase | Phosphoenolpyruvate + Shikimate 5-phosphate <-> 5-O-(1-Carboxyvinyl)-3-phosphoshikimate + Phosphate | cytosol | 2.5.1.19 | WP_023788739.1 | -
Chorismate synthase | 5-O-(1-Carboxyvinyl)-3-phosphoshikimate -> Chorismate + Phosphate | cytosol | 4.2.3.5 | WP_023787023.1 | -
Anthranilate synthase | Chorismate + L-Glutamine -> Anthranilate + L-Glutamate + H+ + Pyruvate | cytosol | 4.1.3.27 | WP_023787580.1 or (WP_023787044.1 and WP_023787580.1) | -
Anthranilate phosphoribosyltransferase | Anthranilate + 5-Phospho-alpha-D-ribose 1-diphosphate -> Diphosphate + N-(5-Phospho-D-ribosyl)anthranilate | cytosol | 2.4.2.18 | WP_023787580.1 or WP_023787581.1 | -
Phosphoribosylanthranilate isomerase (irreversible) | N-(5-Phospho-D-ribosyl)anthranilate -> 1-(2-Carboxyphenylamino)-1-deoxy-D-ribulose 5-phosphate | cytosol | 5.3.1.24 | WP_023788733.1 | -
Indole-3-glycerol-phosphate synthase | 1-(2-Carboxyphenylamino)-1-deoxy-D-ribulose 5-phosphate + H+ -> C'-(3-Indolyl)-glycerol 3-phosphate + CO2 + H2O | cytosol | 4.1.1.48 | WP_023787582.1 | -
Tryptophan synthase (indoleglycerol phosphate) | C'-(3-Indolyl)-glycerol 3-phosphate + L-Serine -> Glyceraldehyde 3-phosphate + H2O + L-Tryptophan | cytosol | 4.2.1.20 | WP_023788731.1 and WP_023788732.1 | -
Tryptophan synthase (indoleglycerol phosphate) | C'-(3-Indolyl)-glycerol 3-phosphate -> Glyceraldehyde 3-phosphate + Indole | cytosol | 4.2.1.20 | WP_023788731.1 | -
Tryptophan synthase (indole) | Indole + L-Serine -> H2O + L-Tryptophan | cytosol | 4.2.1.20 | WP_023788732.1 | -
Phenylalanine transaminase | 2-Oxoglutarate + L-Phenylalanine <-> L-Glutamate + Phenylpyruvate | cytosol | 2.6.1.9 | WP_023786002.1 or WP_023787212.1 or WP_023787313.1 or WP_023787757.1 or WP_023788708.1 | -
Tyrosine transaminase | 2-Oxoglutarate + L-Tyrosine <-> 3-(4-Hydroxyphenyl)pyruvate + L-Glutamate | cytosol | 2.6.1.1, 2.6.1.5, 2.6.1.57 | WP_023786002.1 or WP_023787212.1 or WP_023787313.1 or WP_023787757.1 | -
Chorismate mutase | Chorismate -> Prephenate | cytosol | 5.4.99.5 | WP_023786457.1 | -
Prephenate dehydrogenase | NAD+ + Prephenate -> 3-(4-Hydroxyphenyl)pyruvate + CO2 + NADH | cytosol | 1.3.1.12 | WP_023786001.1 or WP_023788739.1 | -
Prephenate dehydratase | H+ + Prephenate -> CO2 + H2O + Phenylpyruvate | cytosol | 4.2.1.91 | WP_023786457.1 | -

Genes: WP_023787580.1, WP_023787581.1, WP_023787044.1, WP_023786457.1, WP_023787023.1, WP_023788150.1, WP_051388819.1, WP_041317518.1, WP_023787582.1, WP_023786002.1, WP_023787212.1, WP_023787313.1, WP_023787757.1, WP_023788708.1, WP_023786001.1, WP_023788739.1, WP_023788733.1, WP_023785804.1, WP_041316089.1, WP_023788731.1, WP_023788732.1

Subsystem: Tyrosine, Tryptophan, and Phenylalanine Metabolism